EMBL GEMs Propionicicella superfundia DSM 22317: Transport, Outer Membrane Porin
Organism: Propionicicella superfundia DSM 22317
34 reactions and 1 gene.
The model file names no subsystems; reactions are grouped by the subsystem or pathway that their identifiers have in BiGG, VMH, KEGG or MetaCyc, so a group may be only a fragment of its pathway.

1. 3 hydroxyphenylacetic acid transport via diffusion extracellular to periplasm
   3 Hydroxyphenylacetic acid [extracellular space] ⇌ 3 Hydroxyphenylacetic acid [periplasm]
   Genes: WP_028707666.1

2. LalaDgluMdap (tripeptide) transport via diffusion (extracellular to periplasm)
   L-alanine-D-glutamate-meso-2,6-diaminoheptanedioate [extracellular space] ⇌ L-alanine-D-glutamate-meso-2,6-diaminoheptanedioate [periplasm]

3. LalaDgluMdapDala (pentapeptide) transport via diffusion (extracellular to periplasm)
   L-alanine-D-glutamate-meso-2,6-diaminoheptanedioate-D-alanine [extracellular space] ⇌ L-alanine-D-glutamate-meso-2,6-diaminoheptanedioate-D-alanine [periplasm]

4. Adenine transport via diffusion (extracellular to periplasm)
   Adenine [extracellular space] ⇌ Adenine [periplasm]

5. L-alanine transport via diffusion (extracellular to periplasm)
   L-Alanine [extracellular space] ⇌ L-Alanine [periplasm]

6. GlcNAc-anhMurNAc transport via diffusion (extracellular to periplasm)
   N-Acetyl-D-glucosamine(anhydrous)N-Acetylmuramic acid [extracellular space] ⇌ N-Acetyl-D-glucosamine(anhydrous)N-Acetylmuramic acid [periplasm]

7. L-asparagine transport via diffusion (extracellular to periplasm)
   L-Asparagine [extracellular space] ⇌ L-Asparagine [periplasm]

8. Beta-alanine transport via diffusion (extracellular to periplasm)
   Beta-Alanine [extracellular space] ⇌ Beta-Alanine [periplasm]

9. Cadmium (Cd+2) transport via diffusion (extracellular to periplasm)
   Cadmium [extracellular space] ⇌ Cadmium [periplasm]

10. L-Cysteinylglycine transport via diffusion (extracellular to periplasm)
   Cys-Gly [extracellular space] ⇌ Cys-Gly [periplasm]

11. Choline transport via diffusion (extracellular to periplasm)
   Choline [extracellular space] ⇌ Choline [periplasm]

12. Chloride (Cl-1) transport via diffusion (extracellular to periplasm)
   Chloride [extracellular space] ⇌ Chloride [periplasm]

13. L-carnitine transport via diffusion (extracellular to periplasm)
   L-Carnitine [extracellular space] ⇌ L-Carnitine [periplasm]

14. D-arabinose transport via diffusion (extracellular to periplasm)
   D Arabinose [extracellular space] ⇌ D Arabinose [periplasm]
   Genes: WP_028707666.1

15. Decanoate transport via diffusion (extracellular to periplasm)
   Decanoate (n-C10:0) [extracellular space] ⇌ Decanoate (n-C10:0) [periplasm]

16. D-lactate transport via diffusion (extracellular to periplasm)
   D-Lactate [extracellular space] ⇌ D-Lactate [periplasm]

17. D-serine transport via diffusion (extracellular to periplasm)
   D-Serine [extracellular space] ⇌ D-Serine [periplasm]

18. Glycero-3-phosphoethanolamine transport via diffusion (extracellular to periplasm)
   Sn-Glycero-3-phosphoethanolamine [extracellular space] ⇌ Sn-Glycero-3-phosphoethanolamine [periplasm]

19. Glucose transport via diffusion (extracellular to periplasm)
   D-Glucose [extracellular space] ⇌ D-Glucose [periplasm]

20. L-glutamine transport via diffusion (extracellular to periplasm)
   L-Glutamine [extracellular space] ⇌ L-Glutamine [periplasm]

21. Glycine transport via diffusion (extracellular to periplasm)
   Glycine [extracellular space] ⇌ Glycine [periplasm]

22. H2O transport via diffusion (extracellular to periplasm)
   H2O [extracellular space] ⇌ H2O [periplasm]
   Genes: none (spontaneous)

23. Mercury (Hg+2) transport via diffusion (extracellular to periplasm)
   Hg2+ [extracellular space] ⇌ Hg2+ [periplasm]

24. Hexanoate transport via diffusion (extracellular to periplasm)
   Hexanoate (n-C6:0) [extracellular space] ⇌ Hexanoate (n-C6:0) [periplasm]

25. Potassium transport via diffusion (extracellular to periplasm)
   Potassium [extracellular space] ⇌ Potassium [periplasm]

26. L-lactate transport via diffusion (extracellular to periplasm)
   L-Lactate [extracellular space] ⇌ L-Lactate [periplasm]

27. Ammonia transport via diffusion (extracellular to periplasm)
   Ammonium [extracellular space] ⇌ Ammonium [periplasm]
   Genes: none (spontaneous)

28. Octanoate transport via diffusion (extracellular to periplasm)
   Octanoate (n-C8:0) [extracellular space] ⇌ Octanoate (n-C8:0) [periplasm]

29. L-Prolinylglycine transport via diffusion (extracellular to periplasm)
   L-Prolinylglycine [extracellular space] ⇌ L-Prolinylglycine [periplasm]

30. Putrescine transport via diffusion (extracellular to periplasm)
   Putrescine [extracellular space] ⇌ Putrescine [periplasm]

31. Ribose transport via diffusion (extracellular to periplasm)
   D-Ribose [extracellular space] ⇌ D-Ribose [periplasm]

32. Shikimate transport via diffusion (extracellular to periplasm)
   Shikimate [extracellular space] ⇌ Shikimate [periplasm]

33. Uracil transport via diffusion (extracellular to periplasm)
   Uracil [extracellular space] ⇌ Uracil [periplasm]

34. L-xylulose transport via diffusion (extracellular to periplasm)
   L-Xylulose [extracellular space] ⇌ L-Xylulose [periplasm]